Ribosome 30S subunit in Haematobacter massiliensis OT1

Genome GCF_004328555.1 (Alphaproteobacteria); 21 of 21 orthologous groups present.

- RpsA, Ribosomal protein S1 (COG0539): HmaOT1_RS02835 (WP_035707496.1, 559 aa)
- RpsB, Ribosomal protein S2 (COG0052): HmaOT1_RS07780 (WP_035705690.1, 254 aa)
- RpsC, Ribosomal protein S3 (COG0092): HmaOT1_RS10770 (WP_035714286.1, 238 aa)
- RpsD, Ribosomal protein S4 or related protein (COG0522): HmaOT1_RS02785 (WP_035707465.1, 206 aa)
- RpsE, Ribosomal protein S5 (COG0098): HmaOT1_RS10710 (WP_035714260.1, 184 aa)
- RpsF, Ribosomal protein S6 (COG0360): HmaOT1_RS11580 (WP_035708738.1, 125 aa)
- RpsG, Ribosomal protein S7 (COG0049): HmaOT1_RS10820 (WP_035715101.1, 156 aa)
- RpsH, Ribosomal protein S8 (COG0096): HmaOT1_RS10725 (WP_035714266.1, 132 aa)
- RpsI, Ribosomal protein S9 (COG0103): HmaOT1_RS07435 (WP_035705532.1, 167 aa)
- RpsJ, Ribosomal protein S10 (COG0051): HmaOT1_RS10805 (WP_035714301.1, 102 aa)
- RpsK, Ribosomal protein S11 (COG0100): HmaOT1_RS10680 (WP_035714246.1, 129 aa)
- RpsL, Ribosomal protein S12 (COG0048): HmaOT1_RS10825 (WP_010399029.1, 123 aa)
- RpsM, Ribosomal protein S13 (COG0099): HmaOT1_RS10685 (WP_035714248.1, 122 aa)
- RpsN, Ribosomal protein S14 (COG0199): HmaOT1_RS10730 (WP_035714268.1, 101 aa)
- RpsO, Ribosomal protein S15P/S13E (COG0184): HmaOT1_RS12260 (WP_035709039.1, 89 aa)
- RpsP, Ribosomal protein S16 (COG0228): HmaOT1_RS06745 (WP_035712812.1, 116 aa)
- RpsQ, Ribosomal protein S17 (COG0186): HmaOT1_RS10750 (WP_035714277.1, 79 aa)
- RpsR, Ribosomal protein S18 (COG0238): HmaOT1_RS11585 (WP_035708741.1, 75 aa)
- RpsS, Ribosomal protein S19 (COG0185): HmaOT1_RS10780 (WP_035714290.1, 92 aa)
- RpsT, Ribosomal protein S20 (COG0268): HmaOT1_RS02545 (WP_035707364.1, 92 aa)
- RpsU, Ribosomal protein S21 (COG0828): HmaOT1_RS12885 (WP_084684048.1, 68 aa)
